IGHV3-23: predicted functional interactions
Reactome functional interaction network. Organism: Homo sapiens.

- IGHV3-23 has a predicted functional interaction (classifier score) with FCRL2 (0.89), FCRL5 (0.99), IGHJ1 (0.92), IGHV1-18 (1.00), IGHV1-24 (1.00), IGHV1-3 (0.99), IGHV1-45 (0.98), IGHV1-58 (1.00), IGHV1-69D (0.99), IGHV2-26 (1.00), IGHV2-70D (0.94), IGHV3-15 (1.00), IGHV3-20 (1.00), IGHV3-21 (1.00), IGHV3-43 (1.00), IGHV3-49 (1.00), IGHV3-64 (1.00), IGHV3-66 (1.00), IGHV3-72 (1.00), IGHV3-73 (1.00), IGHV3-74 (1.00), IGHV4-28 (1.00), IGHV4-31 (1.00), IGHV4-4 (1.00), IGHV4-61 (1.00), IGHV5-51 (1.00), IGHV6-1 (1.00), IGKJ1 (0.88), IGKV1-13 (0.96), IGKV1-27 (1.00), IGKV1-6 (1.00), IGKV1-8 (1.00), IGKV1-9 (1.00), IGKV1D-13 (0.94), IGKV1D-17 (0.95), IGKV1D-33 (0.98), IGKV1D-39 (0.99), IGKV1D-43 (0.95), IGKV1D-8 (1.00), IGKV2-24 (1.00), IGKV2-28 (0.99), IGKV2D-29 (1.00), IGKV3D-11 (1.00), IGKV3D-15 (1.00), IGKV3D-7 (0.93), IGKV6-21 (1.00), IGKV6D-21 (0.94), IGLJ1 (0.91), IGLL5 (0.97), IGLV3-10 (1.00), IGLV3-9 (1.00), IGLV9-49 (1.00), LAX1 (0.90), SLAMF6 (0.95), TNFRSF17 (0.94).